7-cyano-7-deazaguanine biosynthesis in Methanocaldococcus bathoardescens

Class: Purine metabolism. Proteins placed by automatic annotation (unreviewed entries).

Member: 7-carboxy-7-deazaguanine synthase (EC 4.3.99.3). Genes: queE (JH146_1452, A0A076LKV7)
  6-carboxy-5,6,7,8-tetrahydropterin + H(+) = 7-carboxy-7-carbaguanine + NH4(+) [RHEA:27974]
Member: 7-cyano-7-deazaguanine synthase (EC 6.3.4.20). Genes: queC (JH146_0254, A0A076L9V8)
  7-carboxy-7-carbaguanine + NH4(+) + 2 ATP = 7-cyano-7-carbaguanine + 2 AMP + 2 diphosphate + 2 H(+) [RHEA:27982]
